A KEGG organism pathway
Organism: Staphylococcus cohnii (Prokaryotes > Bacteria > Bacilli > Staphylococcus)
The steps and any description are KEGG's general ones. This genome's genes are matched to them by orthology.
Only part of this genome's gene assignments is listed here.

Reactions:
  N-Carbamoyl-L-aspartate <=> (S)-Dihydroorotate. (S)-Dihydroorotate + H2O <=> N-Carbamoyl-L-aspartate (R01993, EC 3.5.2.3). Catalysed by dihydroorotase: BZ166_12345.
  (S)-Dihydroorotate <=> Orotate. (S)-Dihydroorotate + Fumarate <=> Orotate + Succinate (R01867, EC 1.3.98.1). Catalysed by dihydroorotate dehydrogenase (fumarate): BZ166_06040.
  Orotate + 5-Phospho-alpha-D-ribose 1-diphosphate <=> Orotidine 5'-phosphate. Orotidine 5'-phosphate + Diphosphate <=> Orotate + 5-Phospho-alpha-D-ribose 1-diphosphate (R01870, EC 2.4.2.10). Catalysed by orotate phosphoribosyltransferase: BZ166_12325.
  UTP => CTP. ATP + UTP + Ammonia <=> ADP + Orthophosphate + CTP (R00571, EC 6.3.4.2). Catalysed by CTP synthase: BZ166_08270.
  UTP => CTP. ATP + UTP + L-Glutamine + H2O <=> ADP + Orthophosphate + CTP + L-Glutamate (R00573, EC 6.3.4.2). Catalysed by CTP synthase: BZ166_08270.
  Uracil => UMP. UMP + Diphosphate <=> Uracil + 5-Phospho-alpha-D-ribose 1-diphosphate (R00966, EC 2.4.2.9). Catalysed by uracil phosphoribosyltransferase: BZ166_08345; pyrimidine operon attenuation protein / uracil phosphoribosyltransferase: BZ166_00015.
  Uridine <=> Uracil. Uridine + Orthophosphate <=> Uracil + alpha-D-Ribose 1-phosphate (R01876, EC 2.4.2.2). Catalysed by pyrimidine-nucleoside phosphorylase: deoA (BZ166_08215).
  Deoxyuridine <=> Uracil. Deoxyuridine + Orthophosphate <=> Uracil + 2-Deoxy-D-ribose 1-phosphate (R02484, EC 2.4.2.2). Catalysed by pyrimidine-nucleoside phosphorylase: deoA.
  Thymidine <=> Thymine + 2-Deoxy-D-ribose 1-phosphate. Thymidine + Orthophosphate <=> Thymine + 2-Deoxy-D-ribose 1-phosphate (R01570, EC 2.4.2.2). Catalysed by pyrimidine-nucleoside phosphorylase: deoA.
  Cytosine <=> Cytidine. Cytidine + Orthophosphate <=> Cytosine + alpha-D-Ribose 1-phosphate (R02296, EC 2.4.2.2). Catalysed by pyrimidine-nucleoside phosphorylase: deoA.
  Deoxycytidine => Deoxyuridine. Deoxycytidine + H2O <=> Deoxyuridine + Ammonia (R02485, EC 3.5.4.5). Catalysed by cytidine deaminase: BZ166_10535.
  Cytidine => Uridine. Cytidine + H2O <=> Uridine + Ammonia (R01878, EC 3.5.4.5). Catalysed by cytidine deaminase: BZ166_10535.

The pathway described above: Pyrimidine metabolism - Staphylococcus cohnii
KEGG pathway scoh00240
Class: Metabolism > Nucleotide metabolism
